# Focal adhesion - Cyanistes caeruleus (blue tit)
KEGG pathway ccae04510
Organism: Cyanistes caeruleus (blue tit) (Eukaryotes > Animals > Birds > Passeriformes)
Derived from the reference map by orthology, which does not show that the pathway is active here.
Class: Cellular Processes > Cellular community - eukaryotes

Cell-matrix adhesions play essential roles in important biological processes including cell motility, cell proliferation, cell differentiation, regulation of gene expression and cell survival. At the cell-extracellular matrix contact points, specialized structures are formed and termed focal adhesions, where bundles of actin filaments are anchored to transmembrane receptors of the integrin family through a multi-molecular complex of junctional plaque proteins. Some of the constituents of focal adhesions participate in the structural link between membrane receptors and the actin cytoskeleton, while others are signalling molecules, including different protein kinases and phosphatases, their substrates, and various adapter proteins. Integrin signaling is dependent upon the non-receptor tyrosine kinase activities of the FAK and src proteins as well as the adaptor protein functions of FAK, src and Shc to initiate downstream signaling events. These signalling events culminate in reorganization of the actin cytoskeleton; a prerequisite for changes in cell shape and motility, and gene expression. Similar morphological alterations and modulation of gene expression are initiated by the binding of growth factors to their respective receptors, emphasizing the considerable crosstalk between adhesion- and growth factor-mediated signalling.

Interactions and regulation (reference wiring, genes placed by orthology):
* VWF group (VWF, THBS1, THBS2, THBS3, COMP, THBS4, LAMC1, LAMB1, LAMA1, LAMA2, FN1, COL1A2, COL2A1, COL4A2, COL4A6, COL4A5, COL4A4, COL4A3, COL4A1, COL6A6, COL6A2, COL6A1, COL6A3, COL9A1, COL9A3, COL9A2, LAMA3, LAMA5, LAMA4, LAMB2, LAMB3, LAMB4, LAMC2, LAMC3, CHAD, RELN, SPP1, VTN, TNN, TNR, TNC, IBSP, 111935032 [LAMB2], 111936808 [TN], 111943282 [IBSP]) activates the complex of ITGB1 group (ITGB1, ITGB3, ITGB4, ITGB5, ITGB6, ITGB8) + ITGA1 group (ITGA1, ITGA2, ITGA4, ITGA6, ITGAV, ITGA8, ITGA9, ITGA10, ITGA11).
* FLNB binds the complex of ITGB1 group + ITGA1 group.
* ZYX binds ACTN1/ACTN4 and ACTB/ACTG1.
* ACTN1/ACTN4 binds the complex of ITGB1 group + ITGA1 group.
* EMP2 binds ITGB1 group.
* ITGB1 group binds CAV1/CAV2/CAV3 and PRKCA/PRKCB.
* ITGB1 group activates SRC and PTK2.
* CAV1/CAV2/CAV3 activates FYN.
* FYN activates SHC1 group (SHC1, SHC2, SHC3, SHC4) by phosphorylation.
* SHC1 group activates GRB2.
* GRB2 activates SOS1/SOS2.
* SOS1/SOS2 activates HRAS.
* HRAS activates PIK3CA group (PIK3CA, PIK3CB, PIK3CD, PIK3R3, PIK3R2, PIK3R1) and RAF1.
* PIK3CA group is linked to ILK, PDPK1, AKT3/AKT1/111922589 [AKT] and VAV3/VAV2 via Phosphatidylinositol-3,4,5-trisphosphate.
* PDPK1 phosphorylates AKT3/AKT1/111922589 [AKT].
* AKT3/AKT1/111922589 [AKT] inhibits GSK3B by phosphorylation.
* GSK3B inhibits CTNNB1 by phosphorylation.
* CTNNB1 induces expression of CCND1/CCND2/CCND3.
* ILK binds PXN.
* ILK phosphorylates AKT3/AKT1/111922589 [AKT].
* PXN binds the complex of ITGB1 group + ITGA1 group, VCL and PARVB/PARVG/PARVA.
* PXN acts indirectly on ACTB/ACTG1.
* PARVB/PARVG/PARVA binds the complex of ITGB1 group + ITGA1 group, ILK and ACTB/ACTG1.
* VCL binds ACTN1/ACTN4, TLN2/TLN1 and ACTB/ACTG1.
* TLN2/TLN1 binds the complex of ITGB1 group + ITGA1 group.
* VAV3/VAV2 activates RAC1/RAC2/RAC3.
* RAC1/RAC2/RAC3 activates PAK1 group (PAK1, PAK2, PAK3, PAK5, PAK6, 111922426 [PAK3], 111929207 [PAK3], 111941729 [PAK3], 111942145 [PAK3], 111942867 [PAK3], 111945306 [PAK3], 111945870 [PAK3], 111945986 [PAK3]).
* RAC1/RAC2/RAC3 acts indirectly on MAPK10/MAPK8/MAPK9 (phosphorylation).
* RAC1/RAC2/RAC3 indirectly activates ACTB/ACTG1.
* PAK1 group phosphorylates RAF1 and MAP2K1.
* PAK1 group inhibits MYLK4 group (MYLK4, MYLK, MYLK3, MYLK2, 111940063 [MYLK]) by phosphorylation.
* MYLK4 group activates MYL2 group (MYL2, MYL9, MYL10, 111923992 [MYL12]) by phosphorylation.
* MYL2 group activates ACTB/ACTG1.
* RAF1 phosphorylates MAP2K1.
* MAP2K1 phosphorylates MAPK1.
* MAPK1 phosphorylates BCL2.
* MAPK10/MAPK8/MAPK9 phosphorylates JUN.
* JUN induces expression of CCND1/CCND2/CCND3.
* PRKCA/PRKCB activates PTK2 by phosphorylation.
* PTK2 activates PIK3CA group and GRB2.
* PTK2 phosphorylates SRC, RASGRF1 and BCAR1.
* PTK2 activates SHC1 group and PXN by phosphorylation.
* PTK2 acts indirectly on CAPN2.
* RASGRF1 activates RHOA.
* RHOA activates ROCK1/ROCK2 and PIP5K1C/PIP5K1B/PIP5K1A.
* ROCK1/ROCK2 phosphorylates MYL2 group.
* ROCK1/ROCK2 inhibits PPP1CB group (PPP1CB, PPP1CC, PPP1R12A, PPP1R12B) by phosphorylation.
* PPP1CB group inhibits MYL2 group by dephosphorylation.
* PIP5K1C/PIP5K1B/PIP5K1A is linked to VCL and ACTB/ACTG1 via 1-Phosphatidyl-D-myo-inositol 4,5-bisphosphate.
* SRC phosphorylates ARHGAP5.
* ARHGAP5 inhibits RHOA.
* CAPN2 inhibits TLN2/TLN1.
* BCAR1 activates CRKL/CRK.
* CRKL/CRK activates DOCK1, RAPGEF1 and PXN.
* RAPGEF1 activates RAP1A/RAP1B.
* RAP1A/RAP1B activates MAPK10/MAPK8/MAPK9 and BRAF.
* BRAF phosphorylates MAP2K1.
* DOCK1 activates RAC1/RAC2/RAC3.
* PTEN inhibits PTK2 by dephosphorylation.
* PTEN inhibits Phosphatidylinositol-3,4,5-trisphosphate by dephosphorylation.
* Phosphatidylinositol-3,4,5-trisphosphate activates ILK, PDPK1 and AKT3/AKT1/111922589 [AKT].
* CDC42 activates PAK1 group.
* CDC42 indirectly activates ACTB/ACTG1 and RAC1/RAC2/RAC3.
* EGF group (EGF, PDGFA, PDGFB, VEGFA, PGF, VEGFD, VEGFC, PDGFD, PDGFC, IGF1, HGF, 111927934 [VEGFC_D]) activates EGFR group (EGFR, PDGFRA, ERBB2, IGF1R, PDGFRB, FLT1, FLT4, KDR, MET, 111929245 [FLT1], 111943904 [FLT1], 111943846 [MET]).
* EGFR group activates SHC1 group, PTK2 and PIK3CA group.
* EMP1 binds EGFR group.

Genes:
* 111922426: serine/threonine-protein kinase PAK 3-like [K05733; EC 2.7.11.1]
* 111922589: RAC-beta serine/threonine-protein kinase-like isoform X1 [K04456; EC 2.7.11.1]
* CAV2 (111922633): caveolin-2 [K12958]
* COL4A2 (111922729): collagen alpha-2(IV) chain isoform X1 [K06237]
* VEGFD (111922840): vascular endothelial growth factor D isoform X1 [K05449]
* LAMB1 (111923008): laminin subunit beta-1 [K05636]
* LAMB4 (111923011): laminin subunit beta-4 [K06245]
* FLT1 (111923182): vascular endothelial growth factor receptor 1 [K05096; EC 2.7.10.1]
* HGF (111923284): hepatocyte growth factor-like [K05460]
* HGF (111923285): hepatocyte growth factor [K05460]
* RELN (111923294): reelin [K06249; EC 3.4.21.-]
* PARVB (111923369): beta-parvin isoform X1 [K06275]
* PARVG (111923370): gamma-parvin [K06275]
* PDGFD (111923382): platelet-derived growth factor D [K05450]
* VWF (111923395): von Willebrand factor [K03900]
* COL6A6 (111923538): collagen alpha-6(VI) chain isoform X1 [K06238]
* CTNNB1 (111923578): catenin beta-1 isoform X1 [K02105]
* EGFR (111923657): epidermal growth factor receptor isoform X1 [K04361; EC 2.7.10.1]
* MYLK4 (111923845): myosin light chain kinase family member 4 isoform X1 [K00907; EC 2.7.11.18]
* BCL2 (111923860): apoptosis regulator Bcl-2 [K02161]
* ITGA9 (111923914): integrin alpha-9 [K06585]
* 111923992: myosin regulatory light chain 2, smooth muscle minor isoform isoform X1 [K12757]
* LAMA1 (111924007): laminin subunit alpha-1 isoform X1 [K05637]
* ITGB8 (111924297): integrin beta-8 isoform X1 [K06591]
* BIRC2 (111924350): baculoviral IAP repeat-containing protein 2 [K16060]
* ITGB1 (111924368): integrin beta-1 [K05719]
* ITGA8 (111924384): integrin alpha-8 [K06584]
* COL1A2 (111924397): collagen alpha-2(I) chain [K06236]
* LAMA3 (111924827): laminin subunit alpha-3-like [K06240]
* LAMA3 (111924930): laminin subunit alpha-3 isoform X1 [K06240]
* ROCK1 (111924950): rho-associated protein kinase 1 isoform X1 [K04514; EC 2.7.11.39]
* PTK2 (111925177): focal adhesion kinase 1 isoform X1 [K05725; EC 2.7.10.2]
* PAK1 (111925537): serine/threonine-protein kinase PAK 1 [K04409; EC 2.7.11.1]
* COL9A1 (111925824): collagen alpha-1(IX) chain [K08131]
* ROCK2 (111925960): rho-associated protein kinase 2 isoform X1 [K17388; EC 2.7.11.39]
* CAPN2 (111926249): calpain-2 catalytic subunit isoform X1 [K03853; EC 3.4.22.53]
* PAK5 (111926462): serine/threonine-protein kinase PAK 5 isoform X1 [K05736; EC 2.7.11.1]
* SOS1 (111926571): son of sevenless homolog 1 isoform X1 [K03099]
* THBS2 (111926911): LOW QUALITY PROTEIN: thrombospondin-2 [K04659]
* FYN (111927157): tyrosine-protein kinase Fyn isoform X1 [K05703; EC 2.7.10.2]
* LAMA4 (111927161): LOW QUALITY PROTEIN: laminin subunit alpha-4 [K06241]
* LAMA2 (111927276): laminin subunit alpha-2 [K05637]
* AKT3 (111927570): RAC-gamma serine/threonine-protein kinase [K04456; EC 2.7.11.1]
* VEGFA (111927585): vascular endothelial growth factor A [K05448]
* PPP1CB (111927633): serine/threonine-protein phosphatase PP1-beta catalytic subunit isoform X1 [K06269; EC 3.1.3.16]
* EGF (111927782): pro-epidermal growth factor isoform X1 [K04357]
* PDGFC (111927858): platelet-derived growth factor C [K05450]
* 111927934: vascular endothelial growth factor C-like [K05449]
* VEGFC (111927936): vascular endothelial growth factor C-like isoform X1 [K05449]
* KDR (111928018): vascular endothelial growth factor receptor 2 [K05098; EC 2.7.10.1]
* PDGFRA (111928019): platelet-derived growth factor receptor alpha isoform X1 [K04363; EC 2.7.10.1]
* XIAP (111928676): E3 ubiquitin-protein ligase XIAP isoform X1 [K04725; EC 2.3.2.27]
* COL4A6 (111928689): collagen alpha-6(IV) chain isoform X1 [K06237]
* COL4A5 (111928695): collagen alpha-5(IV) chain isoform X1 [K06237]
* PAK3 (111928712): serine/threonine-protein kinase PAK 3 [K05733; EC 2.7.11.1]
* MAPK10 (111928823): mitogen-activated protein kinase 10 isoform X1 [K04440; EC 2.7.11.24]
* SPP1 (111928876): osteopontin isoform X1 [K06250]
* IBSP (111928879): bone sialoprotein 2 [K06253]
* 111929207: serine/threonine-protein kinase PAK 3-like isoform X1 [K05733; EC 2.7.11.1]
* 111929245: vascular endothelial growth factor receptor kdr-like isoform X1 [K05096; EC 2.7.10.1]
* SOS2 (111929515): son of sevenless homolog 2 [K03099]
* PGF (111929568): placenta growth factor [K16859]
* AKT1 (111929760): RAC-alpha serine/threonine-protein kinase [K04456; EC 2.7.11.1]
* CCND2 (111930045): G1/S-specific cyclin-D2 [K10151]
* ACTN1 (111930279): alpha-actinin-1 isoform X1 [K05699]
* THBS1 (111930312): thrombospondin-1 [K16857]
* PAK6 (111930494): serine/threonine-protein kinase PAK 6 [K05735; EC 2.7.11.1]
* CCND1 (111930656): G1/S-specific cyclin-D1 [K04503]
* HRAS (111930717): GTPase HRas [K02833]
* EMP1 (111930843): epithelial membrane protein 1 [K26255]
* PARVA (111930853): alpha-parvin [K06275]
* ARHGAP5 (111930868): rho GTPase-activating protein 5 [K13709]
* DOCK1 (111930975): dedicator of cytokinesis protein 1 [K13708]
* VCL (111931065): vinculin isoform X1 [K05700]
* MAPK8 (111931141): mitogen-activated protein kinase 8 isoform X1 [K04440; EC 2.7.11.24]
* MET (111931552): hepatocyte growth factor receptor [K05099; EC 2.7.10.1]
* PTEN (111931632): phosphatidylinositol 3,4,5-trisphosphate 3-phosphatase and dual-specificity protein phosphatase PTEN [K01110; EC 3.1.3.16, 3.1.3.48, 3.1.3.67]
* FN1 (111931693): fibronectin [K05717]
* ITGAV (111931704): integrin alpha-V [K06487]
* COL6A2 (111931825): collagen alpha-2(VI) chain isoform X1 [K06238]
* COL6A1 (111931829): collagen alpha-1(VI) chain [K06238]
* COL6A3 (111931858): collagen alpha-3(VI) chain isoform X1 [K06238]
* ITGA4 (111932032): integrin alpha-4 [K06483]
* ITGA6 (111932082): integrin alpha-6 isoform X1 [K06485]
* ITGB6 (111932160): integrin beta-6 [K06589]
* MYLK (111932252): LOW QUALITY PROTEIN: myosin light chain kinase, smooth muscle [K00907; EC 2.7.11.18]
* ITGB5 (111932261): integrin beta-5 [K06588]
* TNN (111932479): LOW QUALITY PROTEIN: tenascin-N [K06252]
* LAMC1 (111932552): laminin subunit gamma-1 isoform X1 [K05635]
* LAMC2 (111932553): laminin subunit gamma-2 isoform X1 [K06246]
* TNR (111932577): LOW QUALITY PROTEIN: tenascin-R [K06252]
* VAV3 (111932616): guanine nucleotide exchange factor VAV3 [K05730]
* RAP1B (111932715): LOW QUALITY PROTEIN: ras-related protein Rap-1b [K07836]
* JUN (111932998): transcription factor AP-1 [K04448]
* PIK3R3 (111933104): phosphatidylinositol 3-kinase regulatory subunit gamma [K02649]
* PPP1R12A (111933170): protein phosphatase 1 regulatory subunit 12A isoform X1 [K06270]
* PIK3CA (111933356): phosphatidylinositol 4,5-bisphosphate 3-kinase catalytic subunit alpha isoform [K00922; EC 2.7.1.153]
* COL4A4 (111933540): collagen alpha-4(IV) chain [K06237]
* COL4A3 (111933625): collagen alpha-3(IV) chain [K06237]
* PAK2 (111933722): serine/threonine-protein kinase PAK 2 [K04410; EC 2.7.11.1]
* PIK3CB (111933753): phosphatidylinositol 4,5-bisphosphate 3-kinase catalytic subunit beta isoform [K00922; EC 2.7.1.153]
* RASGRF1 (111933843): ras-specific guanine nucleotide-releasing factor 1-like [K04349]
* IGF1R (111933868): insulin-like growth factor 1 receptor [K05087; EC 2.7.10.1]
* MAP2K1 (111933966): dual specificity mitogen-activated protein kinase kinase 1 [K04368; EC 2.7.12.2]
* SHC4 (111934113): SHC-transforming protein 4 isoform X1 [K17449]
* TLN2 (111934216): talin-2 [K06271]
* BCAR1 (111934540): breast cancer anti-estrogen resistance protein 1 [K05726]
* MYLK3 (111934649): myosin light chain kinase 3 [K00907; EC 2.7.11.18]
* CAV3 (111934858): caveolin-3 [K12959]
* PDGFB (111934907): platelet-derived growth factor subunit B [K17386]
* 111935032: LOW QUALITY PROTEIN: laminin subunit beta-2-like [K06243]
* FLNB (111935101): filamin-B isoform X1 [K27392]
* RHOA (111935135): transforming protein RhoA [K04513]
* RAF1 (111935240): RAF proto-oncogene serine/threonine-protein kinase isoform X1 [K04366; EC 2.7.11.1]
* LAMB2 (111935299): laminin subunit beta-2 [K06243]
* PDGFRB (111935543): platelet-derived growth factor receptor beta isoform X1 [K05089; EC 2.7.10.1]
* FLT4 (111935550): vascular endothelial growth factor receptor 3 isoform X1 [K05097; EC 2.7.10.1]
* MAPK9 (111935562): mitogen-activated protein kinase 9 isoform X1 [K04440; EC 2.7.11.24]
* EMP2 (111935930): epithelial membrane protein 2 [K26256]
* RAC1 (111936023): ras-related C3 botulinum toxin substrate 1 [K04392]
* ACTB (111936114): actin, cytoplasmic 1 [K05692]
* IGF1 (111936136): insulin-like growth factor I [K05459]
* PRKCB (111936199): protein kinase C beta type isoform X1 [K19662; EC 2.7.11.13]
* PDPK1 (111936219): 3-phosphoinositide-dependent protein kinase 1 isoform X1 [K06276; EC 2.7.11.1]
* PDGFA (111936274): platelet-derived growth factor subunit A [K04359]
* MYL2 (111936417): myosin regulatory light chain 2, ventricular/cardiac muscle isoform [K10351]
* MAPK1 (111936534): mitogen-activated protein kinase 1 [K04371; EC 2.7.11.24]
* CRKL (111936642): crk-like protein [K04438]
* PPP1CC (111936713): serine/threonine-protein phosphatase PP1-gamma catalytic subunit [K06269; EC 3.1.3.16]
* PXN (111936752): paxillin [K05760]
* 111936808: LOW QUALITY PROTEIN: tenascin-X-like [K06252]
* BRAF (111936843): serine/threonine-protein kinase B-raf [K04365; EC 2.7.11.1]
* TNC (111936845): tenascin [K06252]
* LAMC3 (111937006): laminin subunit gamma-3 [K06247]
* RAPGEF1 (111937012): rap guanine nucleotide exchange factor 1 isoform X1 [K06277]
* CAV1 (111937042): caveolin-1 [K06278]
* VAV2 (111937047): LOW QUALITY PROTEIN: guanine nucleotide exchange factor VAV2 [K05730]
* ITGB4 (111937302): integrin beta-4 [K06525]
* GRB2 (111937316): growth factor receptor-bound protein 2 [K04364]
* CHAD (111937351): chondroadherin [K06248]
* PRKCA (111937433): protein kinase C alpha type isoform X1 [K02677; EC 2.7.11.13]
* RAC3 (111937502): ras-related C3 botulinum toxin substrate 3 [K07861]
* MYL10 (111937685): myosin regulatory light chain 10 [K12756]
* CRK (111937736): adapter molecule crk isoform X1 [K04438]
* VTN (111937756): vitronectin [K06251]
* ZYX (111938046): zyxin isoform X1 [K06273]
* LAMA5 (111938064): laminin subunit alpha-5 isoform X1 [K06240]
* COL9A3 (111938078): collagen alpha-3(IX) chain [K08131]
* MYLK2 (111938138): myosin light chain kinase 2, skeletal/cardiac muscle [K00907; EC 2.7.11.18]
* SRC (111938254): proto-oncogene tyrosine-protein kinase Src isoform X1 [K05704; EC 2.7.10.2]
* MYL9 (111938346): myosin regulatory light polypeptide 9 [K12755]
* CDC42 (111938571): cell division control protein 42 homolog isoform X1 [K04393]
* PIK3CD (111938683): phosphatidylinositol 4,5-bisphosphate 3-kinase catalytic subunit delta isoform isoform X1 [K00922; EC 2.7.1.153]
* GSK3B (111938905): glycogen synthase kinase-3 beta isoform X1 [K03083; EC 2.7.11.26]
* COL9A2 (111939163): collagen alpha-2(IX) chain isoform X1 [K08131]
* SHC1 (111939466): SHC-transforming protein 1 isoform X1 [K06279]
* THBS3 (111939534): thrombospondin-3 [K04659]
* PPP1R12B (111939610): protein phosphatase 1 regulatory subunit 12B isoform X1 [K12329]
* LAMB3 (111939699): laminin subunit beta-3 [K06244]
* RAP1A (111939824): ras-related protein Rap-1A [K04353]
* CCND3 (111939904): G1/S-specific cyclin-D3 [K10152]
* 111940063: myosin light chain kinase, smooth muscle-like isoform X1 [K00907; EC 2.7.11.18]
* ITGB3 (111940101): integrin beta-3 isoform X1 [K06493]
* COMP (111940269): cartilage oligomeric matrix protein [K04659]
* PIP5K1C (111940280): phosphatidylinositol 4-phosphate 5-kinase type-1 gamma isoform X1 [K00889; EC 2.7.1.68]
* SHC2 (111940286): SHC-transforming protein 2 isoform X1 [K17447]
* PIK3R2 (111940405): phosphatidylinositol 3-kinase regulatory subunit beta [K02649]
* COL2A1 (111940513): collagen alpha-1(II) chain [K19719]
* PIP5K1B (111940733): phosphatidylinositol 4-phosphate 5-kinase type-1 beta [K00889; EC 2.7.1.68]
* TLN1 (111941027): talin-1 isoform X1 [K06271]
* PIK3R1 (111941370): phosphatidylinositol 3-kinase regulatory subunit alpha isoform X1 [K02649]
* THBS4 (111941434): thrombospondin-4 [K04659]
* ITGA2 (111941464): integrin alpha-2 isoform X1 [K06481]
* ITGA1 (111941525): integrin alpha-1 isoform X1 [K06480]
* 111941729: serine/threonine-protein kinase PAK 3-like isoform X1 [K05733; EC 2.7.11.1]
* SHC3 (111941731): SHC-transforming protein 3 isoform X1 [K17448]
* ITGA11 (111941993): integrin alpha-11-like [K06587]
* 111942145: serine/threonine-protein kinase PAK 3-like [K05733; EC 2.7.11.1]
* ACTN4 (111942417): uncharacterized protein LOC111942417 [K05699]
* ITGA10 (111942418): integrin alpha-10-like [K06586]
* 111942867: serine/threonine-protein kinase PAK 3-like [K05733; EC 2.7.11.1]
* 111943282: bone sialoprotein 2-like [K06253]
* ILK (111943737): integrin-linked protein kinase [K06272; EC 2.7.11.1]
* 111943846: hepatocyte growth factor receptor-like [K05099; EC 2.7.10.1]
* 111943904: vascular endothelial growth factor receptor kdr-like [K05096; EC 2.7.10.1]
* RAC2 (111944780): ras-related C3 botulinum toxin substrate 2 [K07860]
* COL4A1 (111944813): collagen alpha-1(IV) chain [K06237]
* ERBB2 (111944944): receptor tyrosine-protein kinase erbB-2-like [K05083; EC 2.7.10.1]
* 111945306: serine/threonine-protein kinase PAK 3-like [K05733; EC 2.7.11.1]
* PIP5K1A (111945579): phosphatidylinositol 4-phosphate 5-kinase type-1 alpha-like [K00889; EC 2.7.1.68]
* 111945870: serine/threonine-protein kinase CST20-like [K05733; EC 2.7.11.1]
* 111945986: serine/threonine-protein kinase PAK 3-like [K05733; EC 2.7.11.1]
* ACTG1 (111946142): actin, cytoplasmic 2-like [K05692]

Compounds on the reference map, across all species:
1-Phosphatidyl-D-myo-inositol 4,5-bisphosphate; Phosphatidylinositol-3,4,5-trisphosphate

Related pathways:
* MAPK signaling pathway; Cytokine-cytokine receptor interaction; Phosphatidylinositol signaling system; Cell cycle; Wnt signaling pathway; ECM-receptor interaction; Regulation of actin cytoskeleton
